# Coenzyme metabolism > chlorophyll metabolism > chlorophyll catabolism > chlorophyllase (CLH)

Organism: Cardamine hirsuta
Source: MapMan bin assignment (PLAZA 5.0)

Genes assigned to this bin (2):
- CARHR179570
- CARHR020190

Identifier: 7.13.2.1
Parent bin: Coenzyme metabolism > chlorophyll metabolism > chlorophyll catabolism
